# Cysteine and methionine metabolism - Babesia bovis
KEGG pathway bbo00270
Organism: Babesia bovis (Eukaryotes > Protists > Alveolates > Apicomplexans)
Derived from the reference map by orthology, which does not show that the pathway is active here.
Class: Metabolism > Amino acid metabolism

## Methionine degradation (module M00035, partly present)
1. L-Methionine => S-Adenosyl-L-methionine. Orthophosphate + Diphosphate + S-Adenosyl-L-methionine <=> ATP + L-Methionine + H2O (R00177, EC 2.5.1.6). Catalysed by S-adenosylmethionine synthetase: BBOV_III009750.
2. S-Adenosyl-L-methionine => S-Adenosyl-L-homocysteine. Reaction R04858. No gene is listed for this step.
3. S-Adenosyl-L-homocysteine => L-Homocysteine. S-Adenosyl-L-homocysteine + H2O <=> Adenosine + L-Homocysteine (R00192, EC 3.13.2.1). Catalysed by adenosylhomocysteinase: BBOV_I001740.
4. L-Serine + L-Homocysteine => L-Cystathionine. Reaction R01290. No gene is listed for this step.

## Further reactions
  (S)-2-Aminobutanoate => gamma-L-Glutamyl-L-2-aminobutyrate. ATP + L-Glutamate + (S)-2-Aminobutanoate <=> ADP + Orthophosphate + gamma-L-Glutamyl-L-2-aminobutyrate (R10993, EC 6.3.2.2). Catalysed by glutamate---cysteine ligase catalytic subunit: BBOV_I002580.
  gamma-L-Glutamyl-L-2-aminobutyrate => Ophthalmate. ATP + gamma-L-Glutamyl-L-2-aminobutyrate + Glycine <=> ADP + Orthophosphate + Ophthalmate (R10994, EC 6.3.2.3). Catalysed by glutathione synthase: BBOV_IV004820.
  3-Sulfino-L-alanine => 3-Sulfinylpyruvate. 3-Sulfino-L-alanine + 2-Oxoglutarate <=> 3-Sulfinylpyruvate + L-Glutamate (R02619, EC 2.6.1.1). Catalysed by aspartate aminotransferase, cytoplasmic: BBOV_III010960.
  L-Cysteine <=> Mercaptopyruvate. L-Cysteine + 2-Oxoglutarate <=> Mercaptopyruvate + Glutamate (R00896, EC 2.6.1.1). Catalysed by aspartate aminotransferase, cytoplasmic: BBOV_III010960.
  L-Cysteate <=> 3-Sulfopyruvate. L-Cysteate + 2-Oxoglutarate <=> 3-Sulfopyruvate + L-Glutamate (R02433, EC 2.6.1.1). Catalysed by aspartate aminotransferase, cytoplasmic: BBOV_III010960.
